One subsystem of AGORA2 Prevotella intermedia 17, a genome-scale metabolic model of Prevotella intermedia 17, version 2.01: 9 reactions and 6 genes.
Reactions are grouped by the subsystem they have in other AGORA2 strains.

1. glutamate racemase, EC 5.1.1.3
   D-Glutamate <=> L-glutamate  (cytoplasm)
   Genes: 246198.1.1134.peg
   MetaNetX MNXR31606

2. Glutamine Synthetase, EC 6.3.1.2
   ATP + L-glutamate + Ammonium => ADP + L-glutamine + H+ + phosphate  (cytoplasm)
   Genes: 246198.1.801_19.peg
   Rhea 16172; KEGG R00253; MetaNetX MNXR100024

3. L-Glutamate:NADP+ oxidoreductase (transaminating), EC 1.4.1.13
   2 L-glutamate + NADP+ <=> 2-Oxoglutarate + L-glutamine + H+ + NADPH  (cytoplasm)
   Genes: g.26179.CDS.1484
   MetaNetX MNXR31609

4. glutamate dehydrogenase (NADP), EC 1.4.1.4
   L-glutamate + H2O + NADP+ <=> 2-Oxoglutarate + H+ + NADPH + Ammonium  (cytoplasm)
   Genes: 246198.1.1535_8.peg
   MetaNetX MNXR82980

5. glutamate synthase (NADH2), EC 1.4.1.13
   2-Oxoglutarate + L-glutamine + H+ + NADH => 2 L-glutamate + NAD+  (cytoplasm)
   Genes: 246198.1.1915_2.peg
   MetaNetX MNXR31608

6. Glutamate mutase
   L-glutamate <=> L-threo-3-Methylaspartate + H+  (cytoplasm)

7. Methylaspartase
   L-threo-3-Methylaspartate + H+ => Mesaconate + Ammonium  (cytoplasm)

8. Mesaconate hydratase
   H2O + Mesaconate <=> (S)-Citramalate  (cytoplasm)

9. glutamate synthase (NADPH), EC 1.4.1.13
   2-Oxoglutarate + L-glutamine + H+ + NADPH => 2 L-glutamate + NADP+  (cytoplasm)
   Genes: 246198.10.peg.1915

Subsystem: Glutamate metabolism